Organism: Tarenaya hassleriana
Source: MapMan bin assignment (PLAZA 5.0)

Genes assigned to this bin (6):
THA.LOC104805745, THA.LOC104805757, THA.LOC104805758, THA.LOC104805761, THA.LOC104822696, THA.LOC104823785

MapMan bin: RNA biosynthesis > RNA polymerase II-dependent transcription > transcription co-activation > TFIId complex > TATA-box-binding component
Identifier: 15.3.4.2.1
Parent bin: RNA biosynthesis > RNA polymerase II-dependent transcription > transcription co-activation > TFIId complex
